L-methionine biosynthesis via salvage pathway in Maritimibacter harenae

Class: Amino-acid biosynthesis. Proteins placed by automatic annotation (unreviewed entries).

Sub-pathway: S-methyl-5-thio-alpha-D-ribose 1-phosphate from S-methyl-5'-thioadenosine (phosphorylase route)
Step 1 of 1: S-methyl-5'-thioadenosine phosphorylase (EC 2.4.2.28). Genes: mtnP (GQE99_02220, A0A845LVB0)
  S-methyl-5'-thioadenosine + phosphate = 5-(methylsulfanyl)-alpha-D-ribose 1-phosphate + adenine [RHEA:11852]
